A KEGG organism pathway
Organism: Enterococcus saccharolyticus (Prokaryotes > Bacteria > Bacilli > Enterococcus)
Derived from the reference map by orthology, which does not show that the pathway is active here.
Only part of this genome's gene assignments is listed here.

[Interactions and regulation (reference wiring, genes placed by orthology)]
  Key: -> activation, -| inhibition, => induced expression, =| repressed expression, --- binding, -+- dissociation, ..> indirect effect, -/- lost interaction, ... state change.
  beta-Lactam antibiotics -| ACMHDP_02650 [mrcA]; ACMHDP_10255 [pbp2A]
  beta-Lactam antibiotics -> oppC/opp3C/ACMHDP_07685 [oppD] (indirect effect)

[Genes]
  ACMHDP_02650: PBP1A family penicillin-binding protein [K05366; EC 2.4.99.28, 3.4.16.4]
  ACMHDP_10255: PBP1A family penicillin-binding protein [K12555; EC 2.4.99.28, 3.4.16.4]
  oppC (ACMHDP_07690): oligopeptide transport system permease protein [K15582]
  opp3C (ACMHDP_11480): oligopeptide transport system permease protein [K15582]
  ACMHDP_07685: ABC transporter ATP-binding protein [K15583]

The pathway described above: beta-Lactam resistance - Enterococcus saccharolyticus
KEGG pathway esy01501
Class: Human Diseases > Drug resistance: antimicrobial
